Organism: Rattus norvegicus (translated from human by orthology)
Evidence: text mining, prediction, high-throughput screens or automatic expansion of pathway diagrams; not curated as such by hand

Text-mined or predicted regulation:
1. Transcription factors without a cited paper, each regulates transcription of [this gene product]: A0A8I5ZMQ8, A6KC47, Egr1, Gata2, Gata3, Prdm14, Runx1, Tfap2c [PAZAR, DoRothEA confidence D]

Target: Ttc29
Identifier: A0A0G2K1C1